EMBL GEMs Mycobacterium aurum NCTC 10437: Reactions with no subsystem
Organism: Mycobacterium aurum NCTC 10437
20 reactions and 16 genes.

- NAD+ + 1-Propanol <=> H+ + NADH + Propanal in the cytosol. Alcohol dehydrogenase (propanol) (EC 1.1.1.202), encoded by WP_048633981.1 or WP_048635456.1.
- 4-Carboxymuconolactone => CO2 + H+ + 5-Oxo-4,5-dihydrofuran-2-acetate in the cytosol. 4 carboxymuconolactone decarboxylase (EC 4.1.1.44), encoded by WP_048633618.1.
- L-Homocysteine + L-Serine => H2O + L Cystathionine in the cytosol. Cystathionine b synthase, no gene assigned.
- H2O + L Cystathionine => 2-Oxobutanoate + L-Cysteine + Ammonium in the cytosol. Cystathionine g lyase, encoded by WP_048630605.1.
- 2 Reduced glutathione + S-Sulfo-L-cysteine <=> L-Cysteine + Oxidized glutathione + H+ + Sulfite in the cytosol. SCYSSL, no gene assigned.
- 0.000215957 10-Formyltetrahydrofolate + 0.497466 L-Alanine + 0.000215957 S-Adenosyl-L-methionine + 0.286451 L-Arginine + 0.233442 L-Asparagine + 0.233442 L-Aspartate + 52.4155 ATP + 0.00504062 Calcium + 0.00504062 Chloride + 0.000557809 CoA + 9.68419e-05 Co2+ + 0.129292 CTP + 0.000686609 Cu2+ + 0.0886878 L-Cysteine + 0.0253397 DATP + 0.0261638 DCTP + 0.0261638 DGTP + 0.0253397 DTTP + 0.000215957 FAD + 0.00650293 Fe2+ + 0.00756142 Fe3+ + 0.254849 L-Glutamine + 0.254849 L-Glutamate + 0.59329 Glycine + 0.208303 GTP + 47.0666 H2O + 0.0917461 L-Histidine + 0.281354 L-Isoleucine + 0.189029 Potassium + 0.436303 L-Leucine + 0.332324 L-Lysine + 0.148832 L-Methionine + 0.00840103 Magnesium + 0.000215957 5,10-Methylenetetrahydrofolate + 0.000669178 Mn2+ + 9.68419e-05 Menaquinol 8 + 0.00177318 NAD+ + 0.000432883 NADP+ + 0.179414 L-Phenylalanine + 0.214074 L-Proline + 0.000215957 Pyridoxal 5'-phosphate + 0.000215957 Riboflavin + 0.208977 L-Serine + 0.004201 Sulfate + 0.000215957 5,6,7,8-Tetrahydrofolate + 0.000215957 Thiamine diphosphate + 0.245675 L-Threonine + 0.0550478 L-Tryptophan + 0.133541 L-Tyrosine + 0.0968419 Undecaprenyl-diphospho-N-acetylmuramoyl-(N-acetylglucosamine)-L-ala-D-glu-meso-2,6-diaminopimeloyl-D-ala-D-ala + 0.139553 UTP + 0.409798 L-Valine + 0.000330231 Zinc => 52.2462 ADP + 52.2462 H+ + 52.242 Phosphate + 0.749462 Diphosphate in the cytosol. Biomass reaction, no gene assigned.
- (S)-3-Hydroxydodecanoyl-CoA <=> H2O + Trans Dodec 2 enoyl CoA in the cytosol. 3 hydroxyacyl CoA dehydratase  3 hydroxydodecanoyl CoA, encoded by WP_048631613.1 or WP_048634599.1.
- Reduced FMN + NADP+ => FMN + H+ + NADPH in the cytosol. NAD(P)H-flavin oxidoreductase (EC 1.5.1.39), encoded by WP_048634414.1.
- 4-Hydroxy-2-oxopentanoate => Acetaldehyde + Pyruvate in the cytosol. HOPNTAL3 (EC 4.1.3.39), encoded by WP_048630080.1.
- (S)-2-Acetolactate + H+ + NADPH => (R)-2,3-Dihydroxy-3-methylbutanoate + NADP+ in the cytosol. Acetohydroxy acid isomeroreductase (EC 1.1.1.86), encoded by WP_048630620.1.
- 3-Oxohexanoyl-CoA + CoA => Acetyl-CoA + Butanoyl-CoA in the cytosol. 3-ketoacyl-CoA thiolase (EC 2.3.1.9), encoded by WP_048631940.1 or WP_048632567.1 or WP_048635328.1.
- Acetoacetyl-CoA + Acetyl-CoA + H2O => CoA + H+ + Hydroxymethylglutaryl CoA in the cytosol. Hydroxymethylglutaryl CoA synthase (ir) (EC 2.3.3.10), no gene assigned.
- 3-Oxooctanoyl-CoA + CoA => Acetyl-CoA + Hexanoyl-CoA (n-C6:0CoA) in the cytosol. 3-ketoacyl-CoA thiolase (EC 2.3.1.9), encoded by WP_048631940.1 or WP_048632567.1 or WP_048635328.1.
- 3-Oxodecanoyl-CoA + CoA => Acetyl-CoA + Octanoyl-CoA (n-C8:0CoA) in the cytosol. 3-ketoacyl-CoA thiolase (EC 2.3.1.9), encoded by WP_048631940.1 or WP_048632567.1 or WP_048635328.1.
- 3-Oxododecanoyl-CoA + CoA => Acetyl-CoA + Decanoyl-CoA (n-C10:0CoA) in the cytosol. 3-ketoacyl-CoA thiolase (EC 2.3.1.9), encoded by WP_048631940.1 or WP_048632567.1 or WP_048635328.1.
- 3-Oxotetradecanoyl-CoA + CoA => Acetyl-CoA + Dodecanoyl-CoA (n-C12:0CoA) in the cytosol. 3-ketoacyl-CoA thiolase (EC 2.3.1.9), encoded by WP_048631940.1 or WP_048632567.1 or WP_048635328.1.
- 3-Oxohexadecanoyl-CoA + CoA => Acetyl-CoA + Tetradecanoyl-CoA (n-C14:0CoA) in the cytosol. 3-ketoacyl-CoA thiolase (EC 2.3.1.9), encoded by WP_048631940.1 or WP_048632567.1 or WP_048635328.1.
- H+ + NADH + O2 => Hydrogen peroxide + NAD+ in the cytosol. NADH oxidase (EC 1.6.3.3), encoded by WP_048633204.1 and WP_048633205.1.
- 3-Phospho-D-glycerate <=> D-Glycerate 2-phosphate in the cytosol. Phosphoglycerate mutase (EC 5.4.2.12), encoded by WP_048633210.1.
- D-Glucose 6-phosphate + H2O => D-Glucose + Phosphate in the cytosol. PPGKr (EC 3.1.3.9), encoded by WP_048635026.1.

Genes: WP_048633981.1, WP_048635456.1, WP_048633618.1, WP_048630605.1, WP_048631613.1, WP_048634599.1, WP_048634414.1, WP_048630080.1, WP_048630620.1, WP_048631940.1, WP_048632567.1, WP_048635328.1, WP_048633204.1, WP_048633205.1, WP_048633210.1, WP_048635026.1